# Glyoxylate and dicarboxylate metabolism - Candidatus Campylobacter infans
KEGG pathway cinf00630
Organism: Candidatus Campylobacter infans (Prokaryotes > Bacteria > Campylobacterota > Campylobacter)
Genes are placed on KEGG's reference pathway by orthology. The organism may not use every step.
Class: Metabolism > Carbohydrate metabolism

## Glyoxylate cycle (module M00012, partly present)
1) Acetyl-CoA + Oxaloacetate <=> Citrate. Citrate + CoA <=> Acetyl-CoA + H2O + Oxaloacetate (R00351, EC 2.3.3.1, 2.3.3.5). Catalysed by citrate synthase: gltA (CINF_0025); 2-methylcitrate synthase: prpC (CINF_0360).
2) Citrate <=> cis-Aconitate. Citrate <=> cis-Aconitate + H2O (R01325, EC 4.2.1.3). Catalysed by aconitate hydratase 2 / 2-methylisocitrate dehydratase: acnB (CINF_1183).
3) cis-Aconitate <=> Isocitrate. Isocitrate <=> cis-Aconitate + H2O (R01900, EC 4.2.1.3). Catalysed by aconitate hydratase 2 / 2-methylisocitrate dehydratase: acnB.
4) Isocitrate => Glyoxylate. Reaction R00479. No gene is listed for this step.
5) Acetyl-CoA + Glyoxylate => (S)-Malate. Reaction R00472 or R00473 then R10612. No gene is listed for this step.
6) (S)-Malate <=> Oxaloacetate. (S)-Malate + NAD+ <=> Oxaloacetate + NADH + H+ (R00342, EC 1.1.1.37). Catalysed by malate dehydrogenase: mdh (CINF_1138).

## Further reactions
- 2-Phosphoglycolate => Glycolate. 2-Phosphoglycolate + H2O <=> Glycolate + Orthophosphate (R01334, EC 3.1.3.18). Catalysed by phosphoglycolate phosphatase: CINF_1615.
- Glycolate + Oxygen <=> Glyoxylate + Hydrogen peroxide (R00475, EC 1.1.3.15). Catalysed by glycolate dehydrogenase FAD-linked subunit: CINF_1037; glycolate dehydrogenase iron-sulfur subunit: CINF_0329.
- Glycine => L-Serine. 5,10-Methylenetetrahydrofolate + Glycine + H2O <=> Tetrahydrofolate + L-Serine (R00945, EC 2.1.2.1). Catalysed by glycine hydroxymethyltransferase: glyA (CINF_0218).
- Formate <=> CO2. Formate + NAD+ <=> H+ + CO2 + NADH (R00519, EC 1.17.1.9). Catalysed by formate dehydrogenase major subunit: fdhF (CINF_1363); formate dehydrogenase iron-sulfur subunit: fdhG (CINF_1364); formate dehydrogenase subunit gamma: fdhC (CINF_1365).
- Glycolate => Glyoxylate. Glycolate + Acceptor <=> Glyoxylate + Reduced acceptor (R00476, EC 1.1.99.14). Catalysed by glycolate dehydrogenase FAD-linked subunit: CINF_1037; glycolate dehydrogenase iron-sulfur subunit: CINF_0329.
- L-Glutamate => L-Glutamine. ATP + L-Glutamate + Ammonia <=> ADP + Orthophosphate + L-Glutamine (R00253, EC 6.3.1.2). Catalysed by glutamine synthetase: glnA (CINF_0532).
- N-Formylderivatives => Formate. 10-Formyltetrahydrofolate + H2O <=> Formate + Tetrahydrofolate (R00944, EC 3.5.1.10). Catalysed by formyltetrahydrofolate deformylase: purU (CINF_0706).

## Compounds on the reference map, across all species
Oxygen; CO2; Ammonia; Pyruvate; Acetyl-CoA; L-Glutamate; 2-Oxoglutarate; Hydrogen peroxide; Acetate; Oxaloacetate; Glycine; Succinate; Glyoxylate; Formate; L-Glutamine; L-Serine; Succinyl-CoA; Propanoyl-CoA; Glycerone phosphate; Butanoyl-CoA; (S)-Malate; Citrate; Glycolate; Hydroxypyruvate; 3-Phospho-D-glycerate; Oxalate; D-Glycerate; Glycolaldehyde; Isocitrate; Oxalyl-CoA; Acetoacetyl-CoA; cis-Aconitate; meso-Tartaric acid; 2-Phospho-D-glycerate; (S)-Methylmalonyl-CoA; Formyl-CoA; Crotonoyl-CoA; Pentanoyl-CoA; (R,R)-Tartaric acid; Dihydroxyfumarate; 2-Phosphoglycolate; 4-Hydroxy-2-oxoglutarate; 2-Hydroxy-3-oxopropanoate; D-Ribulose 1,5-bisphosphate; (R)-Methylmalonyl-CoA; Ethylene glycol; Mesaconate; 3-Ethylmalate; 3-Oxalomalate; 3-Propylmalate; Formyl phosphate; 2-Hydroxy-3-oxoadipate; 2-Hydroxy-3-oxosuccinate; trans-2,3-Epoxysuccinate; (R)-3-Hydroxybutanoyl-CoA; L-threo-3-Methylaspartate; L-Malyl-CoA; L-erythro-3-Methylmalyl-CoA; 2-Methylfumaryl-CoA; N-Formylderivatives; (2S)-Ethylmalonyl-CoA; (2S)-Methylsuccinyl-CoA; (2R)-Ethylmalonyl-CoA; D-Ribulose 1-phosphate

## Related pathways
- Glycolysis / Gluconeogenesis; Citrate cycle (TCA cycle); Pentose phosphate pathway; Ascorbate and aldarate metabolism; Purine metabolism; Alanine, aspartate and glutamate metabolism; Glycine, serine and threonine metabolism; Pyruvate metabolism; Vitamin B6 metabolism; Nitrogen metabolism
